MapMan bin: Cellular respiration > glycolysis > methylglyoxal degradation
Species: Oryza brachyantha
Database: MapMan bin assignment (PLAZA 5.0)
Identifier: 2.1.2
Parent bin: Cellular respiration > glycolysis
Child terms with annotated genes: Cellular respiration > glycolysis > methylglyoxal degradation > lactoyl-glutathione lyase (GLX1) (4); Cellular respiration > glycolysis > methylglyoxal degradation > hydroxy-acyl-glutathione hydrolase (GLX2) (2); Cellular respiration > glycolysis > methylglyoxal degradation > glutathione-independent glyoxalase (GLY-III) (1); Cellular respiration > glycolysis > methylglyoxal degradation > D-lactate dehydrogenase (1)

Cellular respiration > glycolysis > methylglyoxal degradation > lactoyl-glutathione lyase (GLX1) (4):
OB02G20920 LOC102713929 OB05G17110 LOC102702096

Cellular respiration > glycolysis > methylglyoxal degradation > hydroxy-acyl-glutathione hydrolase (GLX2) (2):
LOC102720776, OB09G23110

Cellular respiration > glycolysis > methylglyoxal degradation > glutathione-independent glyoxalase (GLY-III) (1):
LOC102700620

Cellular respiration > glycolysis > methylglyoxal degradation > D-lactate dehydrogenase (1):
OB07G13020
